Organism: Wenjunlia vitaminophila. Proteins placed by automatic annotation (unreviewed entries).

Sub-pathway: 5-phospho-alpha-D-ribose 1-diphosphate from D-ribose 5-phosphate (route I)
Step 1 of 1: ribose-phosphate diphosphokinase (EC 2.7.6.1). Genes: prs (AQ490_23570, A0A0T6LRT2)
  D-ribose 5-phosphate + ATP = 5-phospho-alpha-D-ribose 1-diphosphate + AMP + H(+) [RHEA:15609]

Pathway: 5-phospho-alpha-D-ribose 1-diphosphate biosynthesis (metabolic intermediate biosynthesis) in Wenjunlia vitaminophila.
